Organism: Tripterygium wilfordii
Source: MapMan bin assignment (PLAZA 5.0)

Plastidial SUF system (21):
TWI14G0226, TWI60G1716, TWI63G1087, TWI14G1412, TWI15G0662, TWI75G1278, TWI38G1857, TWI34G1171, TWI32G0808, TWI34G1334, TWI79G1666, TWI38G2036, TWI75G0630, TWI39G1293, TWI75G0731, TWI39G0950, TWI59G1035, TWI60G1370, TWI23G1317, TWI81G0082, TWI63G0549

Mitochondrial ISC system (22):
TWI12G0549, TWI14G0191, TWI14G1052, TWI18G0167, TWI18G0421, TWI23G0235, TWI31G0374, TWI34G1280, TWI36G1190, TWI53G1385, TWI59G0217, TWI60G0019, TWI60G0362, TWI63G0038, TWI63G0151, TWI63G0332, TWI74G0284, TWI74G0374, TWI74G0853, TWI75G1893, TWI81G0001, TWI81G0341

Cytosolic CIA system (12):
TWI36G1591, TWI18G0330, TWI74G0592, TWI60G0852, TWI77G0411, TWI12G0408, TWI74G0982, TWI38G0401, TWI77G0792, TWI75G1452, TWI73G0102, TWI53G1744

Plastid-to-cytosol transfer (2):
TWI14G0139, TWI23G0806

MapMan bin: Coenzyme metabolism > iron-sulfur cluster assembly machinery
Identifier: 7.11
Parent bin: Coenzyme metabolism
Child terms with annotated genes: Coenzyme metabolism > iron-sulfur cluster assembly machinery > plastidial SUF system (21); Coenzyme metabolism > iron-sulfur cluster assembly machinery > mitochondrial ISC system (22); Coenzyme metabolism > iron-sulfur cluster assembly machinery > cytosolic CIA system (12); Coenzyme metabolism > iron-sulfur cluster assembly machinery > plastid-to-cytosol iron-sulfur cluster transfer (2)
